Organism: Physcomitrium patens
Source: MapMan bin assignment (MapMan 3, cosmoss V1.6)

Genes assigned to this bin (58):
Pp1s100_44V6.1, Pp1s102_155V6.1, Pp1s106_40V6.1, Pp1s10_268V6.1, Pp1s113_55V6.1, Pp1s125_69V6.1, Pp1s129_63V6.1, Pp1s13_145V6.1, Pp1s13_311V6.1, Pp1s13_318V6.1, Pp1s149_138V6.1, Pp1s156_59V6.1, Pp1s159_13V6.1, Pp1s162_133V6.1, Pp1s162_50V6.1, Pp1s165_3V6.1, Pp1s174_93V6.1, Pp1s174_93V6.2, Pp1s191_12V6.1, Pp1s1_202V6.1, Pp1s203_59V6.1, Pp1s203_68V6.1, Pp1s20_328V6.1, Pp1s211_120V6.1, Pp1s218_34V6.1,
Pp1s254_44V6.1, Pp1s269_3V6.1, Pp1s275_103V6.1, Pp1s275_103V6.2, Pp1s286_28V6.1, Pp1s325_74V6.1, Pp1s325_77V6.1, Pp1s33_273V6.1, Pp1s33_30V6.1, Pp1s343_27V6.1, Pp1s359_44V6.1, Pp1s368_21V6.1, Pp1s37_244V6.1, Pp1s37_244V6.2, Pp1s381_35V6.1, Pp1s381_35V6.2, Pp1s389_45V6.1, Pp1s39_62V6.1, Pp1s415_15V6.1, Pp1s43_228V6.1, Pp1s458_16V6.1, Pp1s47_310V6.1, Pp1s495_7V6.1, Pp1s4_356V6.1, Pp1s50_208V6.1,
Pp1s63_51V6.1, Pp1s6_315V6.1, Pp1s6_324V6.1, Pp1s77_113V6.1, Pp1s7_252V6.1, Pp1s83_162V6.1, Pp1s90_100V6.1, Pp1s95_121V6.1

MapMan bin: RNA > regulation of transcription > C2H2 zinc finger family
Identifier: 27.3.11
Parent bin: RNA > regulation of transcription
